Organism: Muricoccus roseus. Proteins placed by automatic annotation (unreviewed entries).

Sub-pathway: FAD from FMN
Step 1 of 1: FAD synthase (EC 2.7.7.2); riboflavin kinase (EC 2.7.1.26). Genes: SAMN02745194_00026 (A0A1M6A810)
  FMN + ATP + H(+) = FAD + diphosphate [RHEA:17237]
  riboflavin + ATP = FMN + ADP + H(+) [RHEA:14357]

Pathway: FAD biosynthesis (cofactor biosynthesis) in Muricoccus roseus.
